L-valine biosynthesis in Venturia effusa

Class: Amino-acid biosynthesis. Proteins placed by automatic annotation (unreviewed entries).

Sub-pathway: L-valine from pyruvate
Step 1 of 4: acetolactate synthase (EC 2.2.1.6). Genes: ILV2_1 (FKW77_001400, A0A517LIA8)
  2 pyruvate + H(+) = (2S)-2-acetolactate + CO2 [RHEA:25249]
Step 2 of 4: ketol-acid reductoisomerase (NADP(+)) (EC 1.1.1.86); ketol-acid reductoisomerase [NAD(P)(+)] (EC 1.1.1.383). Genes: ILV2_2 (FKW77_010296, A0A517KXM7)
  (2R)-2,3-dihydroxy-3-methylbutanoate + NADP(+) = (2S)-2-acetolactate + NADPH + H(+) [RHEA:22068]
  (2R,3R)-2,3-dihydroxy-3-methylpentanoate + NADP(+) = (S)-2-ethyl-2-hydroxy-3-oxobutanoate + NADPH + H(+) [RHEA:13493]
Step 3 of 4: dihydroxy-acid dehydratase (EC 4.2.1.9). Genes: FKW77_001210 (A0A517LGI0)
  (2R)-2,3-dihydroxy-3-methylbutanoate = 3-methyl-2-oxobutanoate + H2O [RHEA:24809]
  (2R,3R)-2,3-dihydroxy-3-methylpentanoate = (S)-3-methyl-2-oxopentanoate + H2O [RHEA:27694]

Not placed at a step:
Other members. Genes: ILV6 (FKW77_004485, A0A517LLC2)
